1,6-anhydro-N-acetylmuramate degradation in Candidatus Sulfurimonas baltica

Class: Amino-sugar metabolism. Proteins placed by automatic annotation (unreviewed entries).

Member: anhydro-N-acetylmuramic acid kinase (EC 2.7.1.170). Genes: anmK (HUE88_13565, A0A7S7LVB7)
  1,6-anhydro-N-acetyl-beta-muramate + ATP + H2O = N-acetyl-D-muramate 6-phosphate + ADP + H(+) [RHEA:24952]
